Organism: Amycolatopsis camponoti. Proteins placed by automatic annotation (unreviewed entries).

Member: apolipoprotein N-acyltransferase (EC 2.3.1.269). Genes: lnt (AA23TX_04176, A0A6I8LUA0)
  N-terminal S-1,2-diacyl-sn-glyceryl-L-cysteinyl-[lipoprotein] + a glycerophospholipid = N-acyl-S-1,2-diacyl-sn-glyceryl-L-cysteinyl-[lipoprotein] + a 2-acyl-sn-glycero-3-phospholipid + H(+) [RHEA:48228]

Pathway: lipoprotein biosynthesis (N-acyl transfer) (protein modification) in Amycolatopsis camponoti.
